Oxidative phosphorylation - Sebaldella termitidis
KEGG pathway str00190
Organism: Sebaldella termitidis (Prokaryotes > Bacteria > Fusobacteriota > Sebaldella)
Genes are placed on KEGG's reference pathway by orthology. The organism may not use every step.
Class: Metabolism > Energy metabolism

[Genes]
Sterm_0201: ATP synthase F1, alpha subunit [K02111; EC 7.1.2.2, 7.2.2.1]
Sterm_0203: ATP synthase F1, beta subunit [K02112; EC 7.1.2.2, 7.2.2.1]
Sterm_0202: ATP synthase F1, gamma subunit [K02115]
Sterm_0200: ATP synthase F1, delta subunit [K02113]
Sterm_0204: ATP synthase F1, epsilon subunit [K02114]
Sterm_0197: ATP synthase F0, A subunit [K02108]
Sterm_0199: ATP synthase F0, B subunit [K02109]
Sterm_0198: ATP synthase F0, C subunit [K02110]
Sterm_0246: ATP synthase F0, C subunit [K02110]
Sterm_1946: Inorganic diphosphatase [K15986; EC 3.6.1.1]
Sterm_1105: Polyphosphate kinase [K00937; EC 2.7.4.1]

[Modules complete in this genome]
F-type ATPase, prokaryotes and chloroplasts (M00157)
